Amino acid metabolism > degradation > branched-chain amino acid > branched-chain alpha-keto acid dehydrogenase complex > E1 2-oxoisovalerate dehydrogenase subcomplex > subunit alpha
Miscanthus sinensis, MapMan bin assignment (PLAZA 5.0)

Identifier: 4.2.7.2.1.1
Parent bin: Amino acid metabolism > degradation > branched-chain amino acid > branched-chain alpha-keto acid dehydrogenase complex > E1 2-oxoisovalerate dehydrogenase subcomplex

Genes assigned to this bin (2):
- Misin15G059800
- Misin14G054700
